Nucleotide salvage pathway in Fusobacterium perfoetens ATCC 29250
Subsystem of AGORA2 Fusobacterium perfoetens ATCC 29250, a genome-scale metabolic model of Fusobacterium perfoetens ATCC 29250, version 2.01. It holds 4 reactions and 3 genes.

1. Adenine Phosphoribosyltransferase, EC 2.4.2.7, 2.4.2.8
   Adenine + 5-Phospho-alpha-D-ribose 1-diphosphate -> AMP + Diphosphate  (cytosol)
   Genes: T364_RS0106360

2. Guanine Phosphoribosyltransferase, EC 2.4.2.22, 2.4.2.7, 2.4.2.8
   Guanine + 5-Phospho-alpha-D-ribose 1-diphosphate -> GMP + Diphosphate  (cytosol)
   Genes: hpt

3. Hypoxanthine Phosphoribosyltransferase (Hypoxanthine), EC 2.4.2.8
   Hypoxanthine + 5-Phospho-alpha-D-ribose 1-diphosphate -> IMP + Diphosphate  (cytosol)
   Genes: hpt

4. uracil phosphoribosyltransferase, EC 2.4.2.9
   5-Phospho-alpha-D-ribose 1-diphosphate + uracil -> Diphosphate + UMP  (cytosol)
   Genes: upp and unknown gene